2605433.3 (emmamglass/ProbioticsAndWomensHealth): Reactions with no subsystem
Organism: Sphingobacterium phlebotomi
101 reactions and 189 genes.
Identifiers like rpd:RPD_1153 are KEGG genes, often of other species, which seem to stand in for this genome's matching genes.

1. ATP:adenylylsulfate 3'-phosphotransferase, EC 2.7.1.25
   Adenylylselenate + ATP <-> 3'-Phosphoadenylylselenate + ADP + H+  (cytosol)
   Genes: rpd:RPD_1153 or dhd:Dhaf_4111 or dvn:HQ394_03370 or brk:CWS35_01960

2. N-Acetylmuramoyl-Ala amidohydrolase, EC 3.5.1.28
   N-Acetylmuramoyl-Ala + H2O <-> N-Acetyl-D-muramoate + L-Alanine  (cytosol)
   Genes: pep:AQ505_07115 or non:NOS3756_29020 or pmq:PM3016_5419 or sbx:CA265_17880 or saga:M5M_15335 or ilo:IL0330 or aso:SFBmNL_00249 or cth:Cthe_0605 or spsc:E2P86_17905 or pec:W5S_4068 or spsc:E2P86_05050 or lys:LBYS11_15145 or spsc:E2P86_00815 or blr:BRLA_c012940 or cno:NT01CX_2157

3. Protein biosynthesis
   0.5 L-Alanine + 0.25 L-Arginine + 0.5 L-Asparagine + 0.5 L-Aspartate + 0.05 L-Cysteine + 0.25 L-Glutamine + 0.5 L-Glutamate + 0.5 Glycine + 0.05 L-Histidine + 0.5 L-Isoleucine + 0.5 L-Leucine + 0.5 L-Lysine + 0.25 L-Methionine + 0.5 L-Phenylalanine + 0.25 L-Proline + 0.5 L-Serine + 0.5 L-Threonine + 0.05 L-Tryptophan + 0.25 L-Tyrosine + 0.5 L-Valine + H2O + 20 ATP -> Protein biosynthesis + 20 ADP + 20 Phosphate  (cytosol)

4. Biomass Reaction
   0.4 Protein biosynthesis + 0.15 RNA transcription + 0.05 DNA replication + 0.05 Lipid + 0.2 Cofactor Pool + 20 H2O + 20 ATP -> Biomass + 20 ADP + 20 Phosphate  (cytosol)

5. Dihydrolipoamide Dehydrogenase, EC 1.8.1.4
   Dihydrolipoamide + NAD <-> Lipoamide + NADH + H+  (cytosol)
   Genes: spsc:E2P86_15145 or spsc:E2P86_15130

6. 3-Methyl-2-Oxobutanoate:Lipoamide Oxidoreductase(Decarboxylating And Acceptor-2-Methylpropanoylating), EC 1.2.4.4
   H+ + 3-Methyl-2-oxobutanoate + Lipoamide -> S-(2-Methylpropionyl)-dihydrolipoamide + CO2  (cytosol)
   Genes: spsc:E2P86_14385 or sta:STHERM_c19760

7. 2-oxoisovalerate dehydrogenase, putative / 3-methyl-2-oxobutanoate dehydrogenase, putative / branched-chain alpha-keto acid dehydrogenase E1 alpha subunit, putative, EC 1.2.4.4
   2-Oxo-3-methylvalerate + H+ + Lipoamide <-> S-(2-Methylbutanoyl)-dihydrolipoamide + CO2  (cytosol)
   Genes: spsc:E2P86_14385 or sta:STHERM_c19760

8. PYRUVATEDECARB-RXN, EC 1.2.4.1
   Pyruvate + H+ + Lipoamide -> S-Acetyldihydrolipoamide + CO2  (cytosol)
   Genes: sphz:E3D81_00190 or spsc:E2P86_02020

9. Pled, EC 2.7.7.65
   2 GTP <-> cdiGMP + 2 PPi + 2 H+  (cytosol)
   Genes: amyt:AMYT_0573 or caby:Cabys_1654 or csn:Cyast_1025 or dap:Dacet_1843 or rrp:RPK_01795 or dal:Dalk_2974 or ahs:AHALO_0538 or tjr:TherJR_1765 or pmat:BBI11_16070 or arb:A9P82_06070 or stha:NCTC11429_05170 or acp:A2cp1_2397 or gms:SOIL9_29040 or pep:AQ505_20000 or des:DSOUD_1479 or gtl:EP073_00665 or paco:AACT_2886 or pek:FFJ24_001360 or acaa:ACAN_0617 or azl:AZL_018680 or pace:A6070_10080 or jlv:G3257_10630 or nlc:EBAPG3_012010 or mbu:Mbur_2108 or mpy:Mpsy_3013 or sva:SVA_0957 or mpy:Mpsy_1340 or cdc:CD196_0477 or sbx:CA265_01480

10. Phosphodiesterase (Misleading), EC 3.1.4.52
   H2O + cdiGMP <-> 5'-Phosphoguanylyl(3'->5')guanosine + H+  (cytosol)
   Genes: vvu:VV2_0138

11. Cyanoglycoside glucohydrolase, EC 3.2.1.21
   Cyanoglycoside + H2O <-> Cyanohydrin + D-Glucose  (cytosol)
   Genes: salh:HMF8227_00894 or psn:Pedsa_1082 or blq:L21SP5_02988 or psn:Pedsa_0464 or psn:Pedsa_2585 or nia:A8C56_06315 or sdj:NCTC13534_03053 or spsc:E2P86_15510 or lpk:LACPI_0678 or bfs:BF9343_2818 or bis:DXK01_002960 or pary:A4V02_09075 or noa:BKM31_32915 or dun:FDZ78_00815 or lxy:O159_27230

12. B-Galactosidase, EC 3.2.1.108, 3.2.1.23
   Galactose + D-Glucose -> LACT + H2O  (cytosol)
   Genes: alus:STSP2_02529 or sphn:BV902_25715 or lrs:PX52LOC_03356 or tsc:TSC_c19250 or sphe:GFH32_12385 or alus:STSP2_02709 or tes:BW730_09005 or sphn:BV902_25640 or psn:Pedsa_3402 or vbh:CMV30_05015 or spdr:G6053_27770 or tit:Thit_0052 or col:AM608_08685 or tte:TTE0061 or vbc:C5Q97_08655

13. NADH:(quinone-acceptor) oxidoreductase, EC 1.6.5.2
   Vitamin K + NADH + H+ <-> Reduced Vitamin K + NAD  (cytosol)
   Genes: bcz:BCE33L3128 or psn:Pedsa_0619 or apag:EIA51_04205 or dat:HRM2_16600 or sphi:TS85_02600 or strr:EKD16_22835 or spdr:G6053_23755 or cbei:LF65_03441 or shg:Sph21_4230 or chz:CHSO_2912

14. (FeFe)-hydrogenase, EC 1.12.7.2, 1.12.99.-
   2 Reducedferredoxin + 2 H+ <-> 2 Oxidizedferredoxin + H2  (cytosol)
   Genes: barc:AOA65_1904 or kpf:IX53_06785 or mfo:Metfor_0144 or thg:TCELL_1277 or atm:ANT_22050

15. Hydrogen-sulfide:ferredoxin oxidoreductase, EC 1.8.7.1
   7 H+ + Selenite + 6 Reducedferredoxin <-> 3 H2O + Selenide + 6 Oxidizedferredoxin  (cytosol)
   Genes: sphe:GFH32_09795

16. Zeta Carotene Hydrogen Donor Oxygen Oxidoreductase
   Neurosporene + H2 -> zeta-Carotene  (cytosol)
   Genes: psn:Pedsa_2217

17. rxn41598_c, EC 1.18.6.2
   40 H2O + 40 ATP + N2 + 12 Reduced-ferredoxins <-> 40 ADP + 40 Phosphate + 2 NH3 + 26 H+ + 3 H2 + 12 Oxidized-ferredoxins  (cytosol)

18. Monocarboxylic acid amide amidohydrolase, EC 3.5.1.4
   Monocarboxylic acid amide + H2O <-> NH3 + Carboxylic acid  (cytosol)
   Genes: vei:Veis_0353 or lagg:B0E33_10030

19. tRNA-guanine:queuine tRNA-ribosyltransferase, EC 2.4.2.29
   Base Q + tRNA guanine <-> tRNA queuine + Guanine  (cytosol)
   Genes: spsc:E2P86_15625 or psf:PSE_3210

20. dTDPglucose 4-epimerase, EC 5.1.3.2
   dTDPglucose <-> dTDP-galactose  (cytosol)
   Genes: hlm:DV707_16705 or palg:HFP57_15710 or chih:GWR21_27350 or erf:FIU90_05980 or sacd:HS1genome_1653 or spsc:E2P86_16745 or abn:AB57_06115 or nin:NADRNF5_2114 or samy:DB32_008859

21. Hydrogen Sulfide Nadp Oxidoreductase
   H2S + 3 H2O + NADP <-> Sulfite + NADPH + 5 H+  (cytosol)
   Genes: hee:hmeg3_18570 or mtun:MTUNDRAET4_0241.2 or rpc:RPC_0660 or psn:Pedsa_0086 or pfv:Psefu_3722 or tje:TJEJU_3773

22. O3-Acetyl-L-serine acetate-lyase (adding hydrogen sulfide), EC 2.5.1.47, 2.5.1.49
   H2S2O3 + O-Acetyl-L-serine + trdrd <-> Acetate + H+ + Sulfite + L-Cysteine + trdox  (cytosol)
   Genes: sphz:E3D81_06285 or spsc:E2P86_00685 or fis:FIS3754_18060 or pfla:Pflav_073950

23. rxn03282, EC 1.1.1.1
   5beta-Cholestane-3alpha,7alpha,26-triol + NAD <-> 3alpha,7alpha-Dihydroxy-5beta-cholestan-26-al + NADH + H+  (cytosol)
   Genes: btk:BT9727_0165 or ret:RHE_PB00029 or ene:ENT_01630 or bpe:BP0777

24. 3alpha,7alpha-Dihydroxy-5beta-cholestan-26-al:NAD+ oxidoreductase, EC 1.2.1.3
   H2O + NAD + 3alpha,7alpha-Dihydroxy-5beta-cholestan-26-al <-> 3alpha,7alpha-Dihydroxy-5beta-cholestanate + NADH + 2 H+  (cytosol)
   Genes: sld:T261_0279

25. Aconitate Hydratase, Glyoxysome, EC 4.2.1.3
   Citrate <-> Isocitrate  (cytosol)
   Genes: nia:A8C56_02405 or anp:FK178_10505 or smiz:4412673_02597

26. tRNA containing 5-carboxymethylaminomethyl-2-thiouridine:oxygenoxidoreductase, EC 1.5.3.-
   tRNA containing cnm5s2U + H2O + O2 <-> tRNA containing 5-aminomethyl-2-thiouridine + H2O2 + Glyoxalate  (cytosol)
   Genes: aza:AZKH_2202

27. S-adenosyl-L-methionine:tRNA 5-methylaminomethyl-2-thiouridinemethyltransferase, EC 2.1.1.61
   tRNA containing 5-aminomethyl-2-thiouridine + S-Adenosyl-L-methionine <-> tRNA containing 5-methylaminomethyl-2-thiouridylate + S-Adenosyl-homocysteine + H+  (cytosol)
   Genes: aza:AZKH_2202

28. 3'(2'),5'-BISPHOSPHATE-NUCLEOTIDASE-RXN, EC 3.1.3.7
   Adenosine 3-5-bisphosphate + H2O -> Phosphate + AMP  (cytosol)
   Genes: kst:KSMBR1_2007 or dat:HRM2_10850 or spsc:E2P86_02910

29. N-acyl-L-homoserine-lactone lactonohydrolase, EC 3.1.1.81
   N-Acyl-L-homoserine lactone + H2O <-> N-Acyl-L-homoserine + H+  (cytosol)
   Genes: psel:GM415_02495 or sin:YN1551_2055

30. 4-(phosphonooxy)threonine:NAD oxidoreductase, EC 1.1.1.262
   NAD + 4-(Phosphonooxy)-threonine -> NADH + CO2 + 3-Amino-2-oxopropyl phosphate  (cytosol)
   Genes: spsc:E2P86_14665 or tim:GMBLW1_10780 or rhj:HZY79_12550

31. Se-Adenosylselenohomocysteine hydrolase, EC 3.3.1.1
   Se-Adenosylselenohomocysteine + H2O <-> Selenohomocysteine + Adenosine  (cytosol)
   Genes: smiz:4412673_03414

32. L-Serine hydro-lyase (adding homocysteine), EC 4.2.1.22
   L-Serine + Selenohomocysteine <-> H2O + Selenocystathionine  (cytosol)
   Genes: smiz:4412673_01966

33. Nicotinate Nucleotide Pyrophosphate Phosphoribosyltransferase Carboxylating
   5 PRPP + 3 Quinolinate + H+ -> 13 CO + 6 PPi + 3 Nicotinate ribonucleotide  (cytosol)
   Genes: spsc:E2P86_13745

34. ATP:N-acetyl-D-hexosamine 1-phosphotransferase, EC 2.7.1.162
   N-Acetyl-D-hexosamine + ATP <-> 2-acetamido-2-deoxy-1-O-phosphonato-alpha-D-glucopyranose + ADP + H+  (cytosol)
   Genes: bbru:Bbr_1586

35. ATP:N-acetyl-D-glucosamine 1-phosphotransferase, EC 2.7.1.162
   ATP + N-Acetyl-beta-D-glucosamine <-> ADP + H+ + 2-acetamido-2-deoxy-1-O-phosphonato-alpha-D-glucopyranose  (cytosol)
   Genes: rva:Rvan_3095

36. Malate Oxidase, EC 1.1.3.3
   O2 + L-Malate -> H2O2 + Oxaloacetate  (cytosol)
   Genes: spsc:E2P86_11820

37. Reduced-Riboflavin:Nad+ Oxidoreductase, EC 1.5.1.30, 1.5.1.41
   NADH + 2 H+ + Riboflavin <-> Reduced riboflavin + NAD  (cytosol)
   Genes: ljo:LJ_0548

38. Fadh2:Nad+ Oxidoreductase, EC 1.5.1.37
   NADH + FAD + H+ <-> NAD + FADH2  (cytosol)
   Genes: ljo:LJ_0548

39. Methanol Hydrogen Peroxide Oxidoreductase, EC 1.11.1.21, 1.11.1.6, 1.11.1.7
   Methanol + H2O2 -> 2 H2O + Formaldehyde  (cytosol)
   Genes: chit:FW415_14375 or sphn:BV902_17870 or sls:SLINC_6932

40. 2-dehydro-L-idonate:NADP+ 5-oxidoreductase, EC 1.1.1.274
   2-Dehydro-D-galactonate + NADP <-> 2,5-diketo-D-gluconate + NADPH + H+  (cytosol)
   Genes: bmel:DK63_2198 or mut:GVT53_02210

41. R05659
   2-Inosose -> D-2,3-Diketo 4-deoxy-epi-inositol + H2O  (cytosol)
   Genes: cbe:Cbei_4546

42. Glycodeoxycholate amidohydrolase, EC 3.5.1.24
   Glycodeoxycholate + H2O <-> Deoxycholate + Glycine  (cytosol)
   Genes: mmed:Mame_02196

43. Taurodeoxycholate amidohydrolase, EC 3.5.1.24
   Taurodeoxycholate + H2O <-> Taurine + Deoxycholate  (cytosol)
   Genes: mmed:Mame_02196

44. (S)-2-Aceto-2-hydroxybutanoate pyruvate-lyase (carboxylating), EC 2.2.1.6
   2-Oxobutyrate + 2-Hydroxyethyl-ThPP <-> TPP + 2-Aceto-2-hydroxybutanoate  (cytosol)
   Genes: sphe:GFH32_14825 or spsc:E2P86_01610

45. (S)-2-Acetolactate pyruvate-lyase (carboxylating), EC 2.2.1.6
   2-Hydroxyethyl-ThPP + Pyruvate <-> TPP + (2S)-2-hydroxy-2-methyl-3-oxobutanoate  (cytosol)
   Genes: sphe:GFH32_14825 or spsc:E2P86_01610

46. 2-Acetolactate pyruvate-lyase (carboxylating), EC 2.2.1.6
   Pyruvate + 2-Hydroxyethyl-ThPP <-> TPP + ALCTT  (cytosol)
   Genes: sphe:GFH32_14825 or spsc:E2P86_01610

47. CrtZ, EC 1.14.13.129
   beta-Carotene + 2 NADH + 2 O2 + 2 H+ -> Zeaxanthin + 2 H2O + 2 NAD  (cytosol)
   Genes: aev:EI546_03765

48. UDP-glucose:ditrans,octacis-undecaprenyl-phosphate glucose phosphotransferase, EC 2.7.8.31
   (2Z,6Z,10Z,14Z,18Z,22Z,26Z,30Z,34E,38E)-3,7,11,15,19,23,27,31,35,39,43-undecamethyltetratetraconta-2,6,10,14,18,22,26,30,34,38,42-undecaen-1-yl phosphate + UDP-glucose <-> alpha-D-Glucopyranosyl-diphospho-ditrans,octacis-undecaprenol + UMP  (cytosol)
   Genes: btho:Btheta7330_02882

49. UDP-N-acetyl-D-glucosamine:protein-O-beta-N-acetyl-D-glucosaminyl transferase, EC 2.4.1.255
   [Protein]-L-serine + UDP-N-acetylglucosamine <-> [Protein]-3-O-(N-acetyl-D-glucosaminyl)-L-serine + UDP  (cytosol)
   Genes: kim:G3T16_01750

50. 4-O-beta-D-mannopyranosyl-D-glucopyranose:phosphate alpha-D-mannosyltransferase, EC 2.4.1.281
   D-Mannose1-phosphate + ALPHA-D-GLUCOSE -> (Glc)1 (Man)1 + Phosphate  (cytosol)
   Genes: emn:M876_08560

51. Alpha-Amylase, Amy3, Putative / 1,4-Alpha-D-Glucan Glucanohydrolase, Putative, EC 3.2.1.1
   Starch <-> Dextrin  (cytosol)
   Genes: gjf:M493_03685

52. Udp-N-Acetyl-D-Galactosamine:D-Glucuronyl-N-Acetyl-1,3-Beta-D-Galactosaminylproteoglycan Beta-1,4-N-Acetylgalactosaminyltransferase, EC 2.4.1.175
   D-Glucuronyl-N-acetyl-1,3-beta-D-galactosaminylproteoglycan + UDP-N-acetyl-D-galactosamine <-> N-Acetyl-beta-D-galactosaminyl-1,4-beta-D-glucuronyl-N-acetyl-1,3- beta-D-galactosaminylproteoglycan + UDP  (cytosol)
   Genes: this:HZT40_01820 or this:HZT40_01845

53. Udp Glucose Nad 6 Oxidoreductase
   H2O + NAD + UDP-glucose -> NADH + 4 H+ + UDPglucuronate  (cytosol)
   Genes: stha:NCTC11429_01423

54. Alpha-D-Glucuronate:N-Acetyl-Beta-D-Galactosaminyl-(1->4)-Beta-D-Glucuronosyl-Proteoglycan 3-Beta-Glucuronosyltransferase, EC 2.4.1.226
   N-Acetyl-beta-D-galactosaminyl-(1->4)-beta-D- glucuronosylproteoglycan + UDPglucuronate <-> beta-D-Glucuronosyl-(1->3)-N-acetyl-beta-D-galactosaminyl-(1->4)- beta-D-glucuronosylproteoglycan + UDP  (cytosol)
   Genes: this:HZT40_01820 or this:HZT40_01845

55. Glucose 6-Phosphate Dehydrogenase (G6P-A), EC 1.1.1.49
   NADP + 6-O-phosphonato-alpha-D-glucopyranose <-> NADPH + H+ + 6-phospho-D-glucono-1-5-lactone  (cytosol)
   Genes: chz:CHSO_3428

56. Purine-Nucleoside:Phosphate Ribosyltransferase, EC 2.4.2.1
   Purine + Ribose 1-phosphate -> Nebularine + Phosphate  (cytosol)
   Genes: spsc:E2P86_00655

57. Cellobiose 2-epimerase, EC 5.1.3.11
   beta-Cellobiose <-> D-Glucosyl-D-mannose  (cytosol)
   Genes: arac:E0W69_014610

58. CTP:tRNA cytidylyltransferase, EC 2.7.7.72
   tRNA with a 3' cytidine + CTP <-> tRNA with a 3' CC + PPi + H+  (cytosol)
   Genes: gfo:GFO_2283

59. ATP:tRNA adenylyltransferase, EC 2.7.7.72
   tRNA with a 3' CC + ATP <-> tRNA with a 3' CCA end + PPi + H+  (cytosol)
   Genes: gfo:GFO_2283

60. 2-Propyn-1-al:NAD+ oxidoreductase, EC 1.2.1.3
   2-Propyn-1-al + H2O + NAD <-> Propynoate + NADH + 2 H+  (cytosol)
   Genes: sld:T261_0279

61. Atp:L-Selenomethione S-Adenosyltransferase, EC 2.5.1.6
   H2O + ATP + Selenomethionine <-> Se-Adenosylselenomethionine + Phosphate + PPi + H+  (cytosol)
   Genes: spsc:E2P86_01185

62. (5-L-Glutamyl)-Peptide:Se-Methylselenocysteine 5-Glutamyltransferase, EC 2.3.2.2
   Se-Methylselenocysteine + (5-L-Glutamyl)-peptide <-> 5-L-Glutamyl-Se-methylselenocysteine + Peptide  (cytosol)
   Genes: sphe:GFH32_16070

63. gamma-glutamyltranspeptidase family protein, EC 2.3.2.2
   Leukotriene C4 + H2O <-> LTD4 + 2-Aminoglutaric acid  (cytosol)
   Genes: sphe:GFH32_16070

64. Gamma Glutamyl Beta Aminopropiononitrile Amidohydrolase
   2-Aminoglutaric acid + H+ + L-3-Cyanoalanine -> gamma-Glutamyl-3-aminopropiononitrile + H2O + CO2  (cytosol)
   Genes: sphe:GFH32_16070

65. Histidinol dehydrogenase, EC 1.1.1.23
   H2O + 2 NAD + L-Histidinol <-> 2 NADH + 3 H+ + L-Histidine  (cytosol)
   Genes: sphn:BV902_19330

66. Acylphosphatase, EC 3.6.1.7
   H2O + 1,3-Bisphospho-D-glycerate -> Phosphate + H+ + 3-Phosphoglycerate  (cytosol)
   Genes: spsc:E2P86_16100

67. Protein N6 Octanoyl Lysine Sulfur Sulfurtransferase
   2 S + S-Adenosyl-L-methionine + Protein N6-(octanoyl)lysine <-> Protein N6-(lipoyl)lysine + L-Methionine + H+ + 5'-Deoxyadenosine  (cytosol)
   Genes: spsc:E2P86_15200

68. [enzyme]-S-sulfanylcysteine:tRNA-uridine sulfurtransferase(ATP-hydrolysing), EC 2.8.1.4
   tRNA uridine + C15812 + ATP <-> tRNA containing s2U + C15811 + PPi + AMP  (cytosol)
   Genes: spsc:E2P86_06850

69. Fructokinase, EC 2.7.1.1, 2.7.1.4
   ATP + D-Fructose <-> ADP + H+ + D-fructose-6-phosphate  (cytosol)
   Genes: sdj:NCTC13534_00145

70. diacylglycerol kinase (n-C16:0), EC 2.7.1.107
   1,2-Diacyl-sn-glycerol dihexadecanoyl + ATP <-> 1,2-dihexadecanoyl-sn-glycerol 3-phosphate + ADP  (cytosol)

71. CDP-Diacylglycerol pyrophostatase (n-C16:0), EC 3.6.1.26
   CDP-1,2-dihexadecanoylglycerol + H2O <-> CMP + H+ + 1,2-dihexadecanoyl-sn-glycerol 3-phosphate  (cytosol)

72. Phospholipase A1 (phosphatidate, n-C16:0) (periplasm), EC 3.1.1.32
   H2O + 1,2-dihexadecanoyl-sn-glycerol 3-phosphate <-> 2-hexadecanoyl-sn-glycerol 3-phosphate + H+ + Palmitate  (cytosol)

73. Lysophospholipase L2 (2-acylglycerophosphotidate, n-C16:0), EC 3.1.1.5
   H2O + 2-hexadecanoyl-sn-glycerol 3-phosphate <-> 2 H+ + Glycerol-3-phosphate + Palmitate  (cytosol)

74. Lysophospholipase L1 (2-acylglycerophosphotidate, n-C14:0) (periplasm), EC 3.1.1.5
   1-tetradecanoyl-sn-glycerol 3-phosphate + H2O <-> Myristic acid + H+ + Glycerol-3-phosphate  (cytosol)

75. Phosphatidylglycerol synthase (n-C16:0), EC 2.7.8.5
   Glycerol-3-phosphate + CDP-1,2-dihexadecanoylglycerol <-> Phosphatidylglycerophosphate dihexadecanoyl + CMP  (cytosol)

76. Lipid composition
   0.005 Phosphatidylglycerophosphate ditetradecanoyl + 0.005 Phosphatidylglycerophosphate dihexadecanoyl + 0.005 Phosphatidylglycerol dioctadecanoyl + 0.005 Diglucosyl-1,2 dipalmitoylglycerol + 0.005 Diglucosyl-1,2 dimyristoylglycerol + 0.005 Monoglucosyl-1,2 dipalmitoylglycerol + 0.005 Monoglucosyl-1,2 dimyristoylglycerol -> Lipid  (cytosol)

77. Lysophospholipase L1 (2-acylglycerophosphotidate, n-C18:0) (periplasm), EC 3.1.1.5
   H2O + 1-octadecanoyl-sn-glycerol 3-phosphate <-> H+ + Glycerol-3-phosphate + ocdca  (cytosol)

78. Phosphatidylglycerol synthase (n-C14:0), EC 2.7.8.5
   Glycerol-3-phosphate + CDP-1,2-ditetradecanoylglycerol <-> CMP + Phosphatidylglycerophosphate ditetradecanoyl  (cytosol)

79. Phospholipase A2 (phosphatidate, n-C18:0) (periplasm), EC 3.1.1.4
   1,2-dioctadecanoyl-sn-glycerol 3-phosphate + H2O <-> ocdca + 1-octadecanoyl-sn-glycerol 3-phosphate + 2 H+  (cytosol)

80. para-aminobenzoate synthetase component II
   L-Glutamine + Chorismate -> Pyruvate + L-Glutamate + H+ + ABEE  (cytosol)

81. Cofactor Pool
   0.005 K+ + 0.005 BIOT + 0.005 PAN + 0.005 Pyridoxol + 0.005 Folate + 0.005 Nicotinamide + 0.005 ABEE + 0.005 Riboflavin + 0.005 Thiamin + 0.005 Co2+ + 0.005 Mn2+ + 0.005 Mg + 0.005 Na+ + 0.005 Ca2+ + 0.005 Fe2+ + 0.005 Cl- + 0.005 Acetyl-CoA + 0.0005 CoA + 0.0005 FAD + 0.005 NAD + 0.005 NADH + 0.005 NADP + 0.005 NADPH + 0.005 ATP + 0.005 ADP + 0.5 Phosphate + 0.005 PPi + 0.005 GTP + 0.005 GDP -> Cofactor Pool  (cytosol)

82. CDP-Diacylglycerol pyrophostatase (n-C14:0), EC 3.6.1.26
   CDP-1,2-ditetradecanoylglycerol + H2O <-> 1,2-ditetradecanoyl-sn-glycerol 3-phosphate + CMP + H+  (cytosol)

83. diacylglycerol kinase (n-C14:0), EC 2.7.1.107
   1,2-Diacyl-sn-glycerol ditetradecanoyl + ATP <-> ADP + 1,2-ditetradecanoyl-sn-glycerol 3-phosphate  (cytosol)

84. 1-tetradecanoyl-sn-glycerol 3-phosphate O-acyltransferase (n-C14:0), EC 2.3.1.51
   1-tetradecanoyl-sn-glycerol 3-phosphate + H+ + Myristoyl-ACP <-> 1,2-ditetradecanoyl-sn-glycerol 3-phosphate + ACP  (cytosol)

85. Fatty acid oxidation (n-C16:0)
   7 NADH + PPi + AMP + 8 Acetyl-CoA + 8 H+ + 7 FADH2 -> 7 H2O + ATP + 7 NAD + 8 CoA + 7 FAD + Palmitate  (cytosol)

86. palmitoyl-UDP-glucosyltransferase (monoglucosyl)
   UDP-glucose + 1,2-Diacyl-sn-glycerol dihexadecanoyl <-> UDP + Monoglucosyl-1,2 dipalmitoylglycerol  (cytosol)

87. palmitoyl-UDP-glucosyltransferase (diglucosyl)
   Monoglucosyl-1,2 dipalmitoylglycerol + UDP-glucose <-> Diglucosyl-1,2 dipalmitoylglycerol + UDP  (cytosol)

88. myristoyl-UDP-glucosyltransferase (monoglucosyl)
   UDP-glucose + 1,2-Diacyl-sn-glycerol ditetradecanoyl <-> UDP + Monoglucosyl-1,2 dimyristoylglycerol  (cytosol)

89. myristoyl-UDP-glucosyltransferase (diglucosyl)
   Monoglucosyl-1,2 dimyristoylglycerol + UDP-glucose <-> Diglucosyl-1,2 dimyristoylglycerol + UDP  (cytosol)

90. Fatty acid oxidation (octadecanoate)
   8 NADH + PPi + AMP + 9 Acetyl-CoA + 9 H+ + 8 FADH2 -> 8 H2O + ATP + 8 NAD + 9 CoA + 8 FAD + ocdca  (cytosol)

91. Fatty acid oxidation (tetradecanoate)
   6 NADH + PPi + AMP + 7 Acetyl-CoA + 7 H+ + 6 FADH2 -> 6 H2O + ATP + 6 NAD + 7 CoA + 6 FAD + Myristic acid  (cytosol)

92. DNA replication
   dATP + 0.5 dCTP + TTP + 0.5 dGTP + 4 ATP + H2O -> DNA replication + 4 ADP + 4 Phosphate + PPi  (cytosol)

93. RNA transcription
   0.5 CTP + 0.5 UTP + 2 ATP + 0.5 GTP + H2O -> RNA transcription + 2 ADP + 2 Phosphate + PPi  (cytosol)

94. Sodium Pump, EC 3.6.3.9, 7.2.2.l
   H2O [extracellular] + ATP [cytosol] + 2 K+ [extracellular] + 3 Na+ [extracellular] <-> ADP [cytosol] + Phosphate [cytosol] + H+ [cytosol] + 2 K+ [cytosol] + 3 Na+ [cytosol]

95. 5',5'''-P-1,P-4-tetraphosphate phosphorylase
   ADP + GTP + H+ <-> H2O + Phosphate + AppppA  (cytosol)

96. Cytochrome C Oxidase, EC 1.7.2.1, 1.9.3.1
   4 Cytochrome c2+ + O2 + 4 H+ <-> 4 Cytochrome c3+ + 2 H2O  (cytosol)
   Genes: sdf:ACG33_11705 or spsc:E2P86_15400 or dex:HWD60_17585 or hhy:Halhy_4875 or zal:AZF00_00090 or spsc:E2P86_15380 or smiz:4412673_00504 or spsc:E2P86_15375

97. Nitrite:(acceptor) oxidoreductase, EC 1.7.99.4
   H2O + Nitrite + 2 Cytochrome c3+ <-> Nitrate + 3 H+ + 2 Cytochrome c2+  (cytosol)
   Genes: spdr:G6053_08060

98. Acetyl-Coa Carboxylase (Biotin-Dependent), EC 6.4.1.2
   Carboxybiotin-carboxyl-carrier protein + Acetyl-CoA <-> Malonyl-CoA + Holo-[carboxylase]  (cytosol)
   Genes: spsc:E2P86_09590 or spsc:E2P86_15665

99. biotin carboxylase, EC 6.3.4.14
   ATP + H2CO3 + Holo-[carboxylase] <-> ADP + Phosphate + H+ + Carboxybiotin-carboxyl-carrier protein  (cytosol)
   Genes: sphe:GFH32_03440

100. cardiolipin synthase (periplasmic, n-C18:0)
   2 Phosphatidylglycerol dioctadecanoyl <-> cardiolipin tetraoctadecanoyl + Glycerol  (cytosol)

101. cardiolipin hydrolase (periplasm, n-C18:0)
   cardiolipin tetraoctadecanoyl + H2O <-> 1,2-dioctadecanoyl-sn-glycerol 3-phosphate + Phosphatidylglycerol dioctadecanoyl  (cytosol)